A KEGG organism pathway
Organism: Geomonas oryzisoli (Prokaryotes > Bacteria > Thermodesulfobacteriota > Geomonas)
Projected from a reference pathway through KEGG orthologs, so not all of it need apply to this organism.
Only part of this genome's gene assignments is listed here.

Reactions:
- Cys-Gly => Glycine + L-Cysteine. Cys-Gly + H2O <=> L-Cysteine + Glycine (R00899, EC 3.4.11.1, 3.4.11.2). Catalysed by leucyl aminopeptidase: KP004_07160; aminopeptidase N: pepN (KP004_17755).
- R-S-Cysteinylglycine => S-Substituted L-cysteine + Glycine. R-S-Cysteinylglycine + H2O <=> S-Substituted L-cysteine + Glycine (R04951, EC 3.4.11.1, 3.4.11.2). Catalysed by leucyl aminopeptidase: KP004_07160; aminopeptidase N: pepN.
- NADP+ => NADPH. Isocitrate + NADP+ <=> 2-Oxoglutarate + CO2 + NADPH + H+ (R00267, EC 1.1.1.42). Catalysed by isocitrate dehydrogenase: KP004_06235.

Name of this pathway: Glutathione metabolism - Geomonas oryzisoli
KEGG pathway ger00480
Class: Metabolism > Metabolism of other amino acids
